Organism: Synechococcus elongatus PCC 7942
Source: SynelCyc 26.5
This pathway was predicted computationally in this organism.

Reaction steps:
1. D-ribulose-1,5-bisphosphate + oxygen => 2-phosphoglycolate + 3-phospho-D-glycerate + 2 H+ (EC 1.13.11)
   enzyme: ribulose-bisphosphate carboxylase small subunit, encoded by cbbS (SYNPCC7942_1427) + cbbL (SYNPCC7942_1426)
2. H2O + 2-phosphoglycolate => glycolate + phosphate (EC 3.1.3.18)
   enzyme: phosphoglycolate phosphatase, encoded by cbbZ (SYNPCC7942_2613)
3. glycolate + oxygen => glyoxylate + hydrogen peroxide (EC 1.1.3.15)
   enzyme: glycolate oxidase subunit GlcE, encoded by glcE (SYNPCC7942_1718)
4. glyoxylate + L-serine <=> hydroxypyruvate + glycine (EC 2.6.1.45)
   enzyme: Serine--glyoxylate transaminase, encoded by sgaA (SYNPCC7942_0191)
5. H+ + hydroxypyruvate + NADH => D-glycerate + NAD+ (EC 1.1.1.29)
   enzyme: hydroxypyruvate reductase, encoded by serA (SYNPCC7942_1501); evidence: computational, PMID 15189570
6. D-glycerate + ATP => H+ + 3-phospho-D-glycerate + ADP (EC 2.7.1.31)
   no enzyme is linked to this step in the database
7. glycine + a tetrahydrofolate + NAD+ => a 5,10-methylenetetrahydrofolate + ammonium + CO2 + NADH (EC 1.4.1.27)
   enzyme: glycine decarboxylase, encoded by gcvP (SYNPCC7942_2047) + gcvT (SYNPCC7942_2308) + gcvH (SYNPCC7942_2046); evidence: computational
   follows step 4
8. L-glutamate + glyoxylate <=> 2-oxoglutarate + glycine (EC 2.6.1.4)
   no enzyme is linked to this step in the database
   follows step 3
9. glycine + a 5,10-methylenetetrahydrofolate + H2O <=> L-serine + a tetrahydrofolate (EC 2.1.2.1)
   enzyme: Glycine hydroxymethyltransferase, encoded by glyA (SYNPCC7942_0282); located in cytosol
   follows step 7

Genes (10): cbbS, cbbL, cbbZ, glcE, sgaA, serA, gcvP, gcvT, gcvH, glyA

This is the pathway photorespiration

Identifier: PWY-181
Synonyms: C2 photorespiratory carbon oxidation cycle; PCO cycle
Pathway class: Photosynthesis
Linked pathways: glycolate -> glycolate and glyoxylate degradation II; hydrogen peroxide -> superoxide radicals degradation; 3-phospho-D-glycerate -> Calvin-Benson-Bassham cycle; D-ribulose-1,5-bisphosphate -> Calvin-Benson-Bassham cycle
Evidence: computational
